Cysteine and methionine metabolism in Thermoanaerobacterium saccharolyticum (strain DSM 8691 / JW/SL-YS485)
Subsystem of Path2Models BMID000000142116, a genome-scale metabolic model of Thermoanaerobacterium saccharolyticum (strain DSM 8691 / JW/SL-YS485). It holds 26 reactions and 19 genes.
The model assigns no subsystems; reactions are grouped by the KEGG pathway of their KEGG reaction, so a group may be only a fragment of its pathway. Arrows are two-way because the pipeline did not curate directions.

1. ATP:L-aspartate 4-phosphotransferase (MNXR861_i), EC 2.7.2.4
   ATP + L-aspartate(1-) <=> 4-phosphonato-L-aspartic acid(2-) + ADP  (intracellular)
   Genes: Tsac_1839
   KEGG R00480

2. L-Aspartate-4-semialdehyde:NADP+ oxidoreductase (phosphorylating) (MNXR832_i), EC 1.2.1.11
   H(+) + 4-phosphonato-L-aspartic acid(2-) + NADPH <=> L-aspartate 4-semialdehyde + NADP(+) + phosphate  (intracellular)
   Genes: Tsac_1524
   KEGG R02291

3. L-Homoserine:NAD+ oxidoreductase (MNXR3044_i), EC 1.1.1.3
   H(+) + NADH(2-) + L-aspartate 4-semialdehyde <=> L-homoserine zwitterion + NAD(+)  (intracellular)
   Genes: Tsac_0376
   KEGG R01773

4. L-homoserine:NADP+ oxidoreductase (MNXR3045_i), EC 1.1.1.3
   H(+) + L-aspartate 4-semialdehyde + NADPH <=> L-homoserine zwitterion + NADP(+)  (intracellular)
   Genes: Tsac_0376
   KEGG R01775

5. Succinyl-CoA:L-homoserine O-succinyltransferase (MNXR3051_i), EC 2.3.1.46
   CoA + O-succinyl-L-homoserinate(1-) <=> L-homoserine zwitterion + succinyl-CoA(5-)  (intracellular)
   Genes: Tsac_1315
   KEGG R01777

6. 3-Mercaptolactate:NAD+ oxidoreductase (MNXR31849_i), EC 1.1.1.27
   H(+) + NADH(2-) + 3-mercaptopyruvate <=> NAD(+) + 3-Mercaptolactate  (intracellular)
   Genes: Tsac_0179
   KEGG R03104

7. Methylthioadenosine methylthioribohydrolase (MNXR55735_i), EC 3.2.2.16, 3.2.2.9
   adenine + 5-S-methyl-5-thio-alpha-D-ribofuranose <=> 5'-S-methyl-5'-thioadenosine + H2O  (intracellular)
   Genes: Tsac_2019
   KEGG R01401

8. S-adenosylmethioninamine:putrescine 3-aminopropyltransferase (MNXR4892_i), EC 2.5.1.16
   H(+) + spermidine(3+) + 5'-S-methyl-5'-thioadenosine <=> putrescine + S-adenosylmethioninaminium  (intracellular)
   Genes: Tsac_1887
   KEGG R01920

9. S-adenosyl-L-methionine carboxy-lyase [(5-deoxy-5-adenosyl)(3-aminopropyl)methylsulfonium-forming] (MNXR484_i), EC 4.1.1.50
   H(+) + S-adenosyl-L-methionine <=> CO(2) + S-adenosylmethioninaminium  (intracellular)
   Genes: Tsac_1873
   KEGG R00178

10. S-adenosylmethioninamine:spermidine 3-aminopropyltransferase (MNXR4895_i), EC 2.5.1.16, 2.5.1.22
   H(+) + 5'-S-methyl-5'-thioadenosine + spermine(4+) <=> spermidine(3+) + S-adenosylmethioninaminium  (intracellular)
   Genes: Tsac_1887
   KEGG R02869

11. L-Serine hydro-lyase (MNXR4815_i), EC 4.3.1.17
   2-aminoacrylic acid + H2O <=> L-serine  (intracellular)
   Genes: Tsac_1614 or Tsac_1615
   KEGG R00590

12. acetyl-CoA:L-serine O-acetyltransferase (MNXR4808_i), EC 2.3.1.30
   CoA + O-acetyl-L-serine zwitterion <=> acetyl-CoA(4-) + L-serine  (intracellular)
   Genes: Tsac_0990
   KEGG R00586

13. L-cysteate:2-oxoglutarate aminotransferase (MNXR31786_i), EC 2.6.1.1
   2-oxoglutarate + L-cysteate(1-) <=> 3-sulfonatopyruvate(2-) + L-glutamate  (intracellular)
   Genes: Tsac_1857
   KEGG R02433

14. 3-sulfino-L-alanine:2-oxoglutarate aminotransferase (MNXR54915_i), EC 2.6.1.-, 2.6.1.1
   2-oxoglutarate + 3-sulfino-L-alanine <=> 3-sulfinyl-pyruvate + L-glutamate  (intracellular)
   Genes: Tsac_1857
   KEGG R02619

15. L-Cysteine:2-oxoglutarate aminotransferase (MNXR30967_i), EC 2.6.1.1, 2.6.1.3
   2-oxoglutarate + L-cysteine zwitterion <=> 3-mercaptopyruvate + L-glutamate  (intracellular)
   Genes: Tsac_1857
   KEGG R00895

16. L-cysteine:2-oxoglutarate aminotransferase (MNXR1357_i), EC 2.6.1.1
   2-oxoglutarate + L-cysteine zwitterion <=> 3-mercaptopyruvate + glutamate(1-)  (intracellular)
   Genes: Tsac_1857
   KEGG R00896

17. O-acetyl-L-homoserine acetate-lyase (L-homocysteine forming) (MNXR14935_i), EC 2.5.1.49
   H(+) + thioredoxin + trioxidosulfanidosulfate(1-) + O-acetyl-L-homoserine zwitterion <=> homocysteine zwitterion + thioredoxin disulfide + acetate + HSO(3)(-)  (intracellular)
   Genes: Tsac_1320 or Tsac_1660
   KEGG R02026

18. O3-acetyl-L-serine:hydrogen-sulfide 2-amino-2-carboxyethyltransferase (MNXR30965_i), EC 2.5.1.47, 2.5.1.49, 2.5.1.65, 4.2.99.8
   acetate + L-cysteine zwitterion <=> O-acetyl-L-serine zwitterion + hydrogen sulfide  (intracellular)
   Genes: Tsac_1318
   KEGG R00897

19. O-acetyl-L-homoserine:hydrogen sulfide S-(3-amino-3-carboxypropyl)transferase (MNXR30666_i), EC 2.5.1.49, 4.2.99.10, 4.2.99.8
   O-acetyl-L-homoserine zwitterion + hydrogen sulfide <=> homocysteine zwitterion + acetate  (intracellular)
   Genes: Tsac_1320 or Tsac_1660
   KEGG R01287

20. 5-Methyltetrahydrofolate:L-homocysteine S-methyltransferase (MNXR3495_i), EC 2.1.1.13, 2.1.1.14
   L-methionine zwitterion + (6S)-5,6,7,8-tetrahydrofolate <=> homocysteine zwitterion + 5-methyltetrahydrofolate(2-)  (intracellular)
   Genes: Tsac_1397 or Tsac_2377
   KEGG R00946

21. 5-Methyltetrahydropteroyltri-L-glutamate:L-homocysteine S-methyltransferase (MNXR7613_i), EC 2.1.1.14
   homocysteine zwitterion + 5-methyltetrahydropteroyltri-L-glutamate(4-) <=> tetrahydropteroyltri-L-glutamate(4-) + L-methionine zwitterion  (intracellular)
   Genes: Tsac_2377 or Tsac_1397
   KEGG R04405

22. ATP:L-methionine S-adenosyltransferase (MNXR3487_i), EC 2.5.1.6
   H2O + ATP + L-methionine zwitterion <=> diphosphate(3-) + S-adenosyl-L-methionine + phosphate  (intracellular)
   Genes: Tsac_0002
   KEGG R00177

23. S-Adenosyl-L-methionine:L-homocysteine S-methyltransferase (MNXR2929_i), EC 2.1.1.-, 2.1.1.10
   H(+) + S-adenosyl-L-homocysteine + L-methionine zwitterion <=> homocysteine zwitterion + S-adenosyl-L-methionine  (intracellular)
   Genes: Tsac_1397 or Tsac_2377
   KEGG R00650

24. S-(5-deoxy-D-ribos-5-yl)-L-homocysteine homocysteine-lyase [(4S)-4,5-dihydroxypentan-2,3-dione-forming] (MNXR4623_i), EC 4.4.1.21
   homocysteine zwitterion + (S)-4,5-dihydroxypentane-2,3-dione <=> S-(5-deoxy-D-ribos-5-yl)-L-homocysteine zwitterion  (intracellular)
   Genes: Tsac_2573
   KEGG R01291

25. S-Adenosyl-L-homocysteine homocysteinylribohydrolase (MNXR579_i), EC 3.2.2.9
   adenine + S-(5-deoxy-D-ribos-5-yl)-L-homocysteine zwitterion <=> S-adenosyl-L-homocysteine + H2O  (intracellular)
   Genes: Tsac_2019
   KEGG R00194

26. Trimethylaminoacetate:L-homosysteine S-methyltransferase (MNXR949_i), EC 2.1.1.5
   homocysteine zwitterion + betaine <=> N,N-dimethylglycine zwitterion + L-methionine zwitterion  (intracellular)
   Genes: Tsac_1397 or Tsac_2377
   KEGG R02821